Organism: Tropicibacter naphthalenivorans. Proteins placed by automatic annotation (unreviewed entries).

Member: anhydro-N-acetylmuramic acid kinase (EC 2.7.1.170). Genes: anmK (TRN7648_02883, A0A0P1GF02)
  1,6-anhydro-N-acetyl-beta-muramate + ATP + H2O = N-acetyl-D-muramate 6-phosphate + ADP + H(+) [RHEA:24952]

Pathway: peptidoglycan recycling (cell wall biogenesis) in Tropicibacter naphthalenivorans.
